One subsystem of Gut microbiome atlas model msp_0933, a genome-scale metabolic model of unclassified Blautia (metagenomic species pangenome msp_0933): 10 reactions.
The model file names no subsystems; reactions are grouped by the subsystem or pathway that their identifiers have in BiGG, VMH, KEGG or MetaCyc, so a group may be only a fragment of its pathway.

- 2 Pyruvate + H+ -> CO2 + ALCTT in the cytosol. 2-Acetolactate pyruvate-lyase (carboxylating) (EC 2.2.1.6, 4.1.3.18), no gene assigned.
- NADPH + H+ + ALCTT -> NADP + 2,3-Dihydroxy-isovalerate in the cytosol. 2,3-Dihydroxy-3-methylbutanoate:NADP+ oxidoreductase (isomerizing) (EC 1.1.1.86), no gene assigned.
- 2,3-Dihydroxy-isovalerate -> H2O + 3-Methyl-2-oxobutanoate in the cytosol. 2,3-Dihydroxy-3-methylbutanoate hydro-lyase (EC 4.2.1.9), no gene assigned.
- ATP + Pantetheine -> ADP + Phosphopantetheine in the cytosol. ATP:pantothenate 4'-phosphotransferase (EC 2.7.1.33, 2.7.1.34), no gene assigned.
- ATP + Phosphopantetheine <-> PPi + Dephospho-CoA in the cytosol. ATP:pantetheine-4'-phosphate adenylyltransferase (EC 2.7.7.3), no gene assigned.
- ATP + Dephospho-CoA -> ADP + CoA in the cytosol. ATP:dephospho-CoA 3'-phosphotransferase (EC 2.7.1.24), no gene assigned.
- ATP + N-Pantothenoylcysteine <-> ADP + (R)-4'-Phosphopantothenoyl-L-cysteine in the cytosol. ATP:pantothenate 4'-phosphotransferase (EC 2.7.1.33), no gene assigned.
- H+ + (R)-4'-Phosphopantothenoyl-L-cysteine -> CO2 + Phosphopantetheine in the cytosol. N-[(R)-4'-Phosphopantothenoyl]-L-cysteine carboxy-lyase (EC 4.1.1.36), no gene assigned.
- CoA + apo-ACP -> Adenosine 3-5-bisphosphate + ACP in the cytosol. CoA:apo-[acyl-carrier-protein] pantetheinephosphotransferase (EC 2.7.8.7), no gene assigned.
- ATP + PAN -> ADP + 4-phosphopantothenate in the cytosol. ATP:pantothenate 4'-phosphotransferase (EC 2.7.1.33), no gene assigned.

Subsystem: Pantothenate and CoA biosynthesis